IMP biosynthesis via salvage pathway in Bombiscardovia coagulans

Class: Purine metabolism. Proteins placed by automatic annotation (unreviewed entries).

Sub-pathway: IMP from hypoxanthine
Step 1 of 1: hypoxanthine phosphoribosyltransferase (EC 2.4.2.8). Genes: BOCO_0732 (A0A261ETR6)
  GMP + diphosphate = guanine + 5-phospho-alpha-D-ribose 1-diphosphate [RHEA:25424]
  IMP + diphosphate = hypoxanthine + 5-phospho-alpha-D-ribose 1-diphosphate [RHEA:17973]
